Organism: Citrus clementina
Source: MapMan bin assignment (PLAZA 5.0)

Component (9):
LOC18037144, LOC18045974, LOC18038089, LOC18047922, LOC18041982, LOC18045311, LOC18053770, LOC18036287, LOC18049204

Cofactor component (2):
- LOC18046695 (GRF1-interacting factor 3)
- LOC18049678 (GRF1-interacting factor 1)

MapMan bin: RNA biosynthesis > transcriptional regulation > GRF-GIF transcription factor complex
Identifier: 15.5.50
Parent bin: RNA biosynthesis > transcriptional regulation
Child terms with annotated genes: RNA biosynthesis > transcriptional regulation > GRF-GIF transcription factor complex > component GRF (9); RNA biosynthesis > transcriptional regulation > GRF-GIF transcription factor complex > cofactor component GIF (2)
